Protein translocation > nucleus > nucleocytoplasmic transport > nuclear transport receptor activities > import karyopherin (IMB3)
Glycine max, MapMan bin assignment (MapMan store resource 533)

Identifier: 23.5.2.1.3
Parent bin: Protein translocation > nucleus > nucleocytoplasmic transport > nuclear transport receptor activities

Genes assigned to this bin (7):
glyma.18g178100, LOC100805849, LOC102660346, LOC100787600, LOC100780183, glyma.14g135600, LOC100797431
